KBase model GCF_000470655.1: Transport, Inner Membrane
Organism: Halorhabdus tiamatea SARL4B
12 reactions and 13 genes.
The model file names no subsystems; reactions are grouped by the subsystem or pathway that their identifiers have in BiGG, VMH, KEGG or MetaCyc, so a group may be only a fragment of its pathway.

reaction | equation | compartment | EC | gene rule | PMID
rxn05167_c0: D-xylose transport via ABC system | H2O [cytosol] + ATP [cytosol] + Xylose [extracellular space] -> ADP [cytosol] + Phosphate [cytosol] + H+ [cytosol] + Xylose [cytosol] | several | - | HTIA_RS04715 | -
rxn10147_c0: Cob(1)alamin transport via ABC system | H2O [cytosol] + ATP [cytosol] + Cbl [extracellular space] -> ADP [cytosol] + Phosphate [cytosol] + H+ [cytosol] + Cbl [cytosol] | several | 3.6.3.33 | HTIA_RS11430 and HTIA_RS11210 and HTIA_RS11220 and btuC [HTIA_RS11215] and HTIA_RS08440 | -
rxn05175_c0: spermidine transport via ABC system | H2O [cytosol] + ATP [cytosol] + Spermidine [extracellular space] -> ADP [cytosol] + Phosphate [cytosol] + H+ [cytosol] + Spermidine [cytosol] | several | 3.6.3.31 | HTIA_RS08975 | -
rxn05163_c0: putrescine transport via ABC system | H2O [cytosol] + ATP [cytosol] + Putrescine [extracellular space] -> ADP [cytosol] + Phosphate [cytosol] + H+ [cytosol] + Putrescine [cytosol] | several | 3.6.3.31 | HTIA_RS08975 | -
rxn05173_c0: L-arabinose transport via ABC system | H2O [cytosol] + ATP [cytosol] + L-Arabinose [extracellular space] -> ADP [cytosol] + Phosphate [cytosol] + H+ [cytosol] + L-Arabinose [cytosol] | several | - | HTIA_RS04520 | -
rxn05608_c0: ATP phosphohydrolase (disaccharide-importing) | H2O [cytosol] + ATP [cytosol] + Amylotriose [extracellular space] -> ADP [cytosol] + Phosphate [cytosol] + H+ [cytosol] + Amylotriose [cytosol] | several | 3.6.3.18 | HTIA_RS04520 and HTIA_RS04535 and HTIA_RS04525 | -
rxn05170_c0: Maltose-ABC transport | H2O [cytosol] + ATP [cytosol] + Maltose [extracellular space] -> ADP [cytosol] + Phosphate [cytosol] + H+ [cytosol] + Maltose [cytosol] | several | 3.6.3.18, 3.6.3.19, 3.A.1.1.- | HTIA_RS04520 or HTIA_RS04520 or (HTIA_RS04535 and HTIA_RS04525) | -
rxn10174_c0: maltohexaose transport via ABC system | H2O [cytosol] + ATP [cytosol] + Maltohexaose [extracellular space] -> ADP [cytosol] + Phosphate [cytosol] + H+ [cytosol] + Maltohexaose [cytosol] | several | - | HTIA_RS04525 or HTIA_RS04520 or HTIA_RS04535 | -
rxn05155_c0: ATP phosphohydrolase (polar-amino-acid-importing) | H2O [cytosol] + ATP [cytosol] + L-Glutamine [extracellular space] -> ADP [cytosol] + Phosphate [cytosol] + L-Glutamine [cytosol] + H+ [cytosol] | several | 3.6.3.21, 7.4.2.1 | HTIA_RS05355 | -
rxn05177_c0: thiamine transport via ABC system | H2O [cytosol] + ATP [cytosol] + Thiamin [extracellular space] -> ADP [cytosol] + Phosphate [cytosol] + H+ [cytosol] + Thiamin [cytosol] | several | 7.6.2.p | HTIA_RS12820 and HTIA_RS12825 | -
rxn05147_c0: D-Glucose-ABC transport | H2O [cytosol] + ATP [cytosol] + D-Glucose [extracellular space] -> ADP [cytosol] + Phosphate [cytosol] + D-Glucose [cytosol] + H+ [cytosol] | several | 7.5.2.- | HTIA_RS04520 | -
rxn05618_c0: manganese transport in via proton symport | Mn2+ [extracellular space] + H+ [extracellular space] -> Mn2+ [cytosol] + H+ [cytosol] | several | 2.A.55.-.- | - | -

Genes: HTIA_RS04715, HTIA_RS11430, HTIA_RS11210, HTIA_RS11220, btuC, HTIA_RS08440, HTIA_RS08975, HTIA_RS04520, HTIA_RS04535, HTIA_RS04525, HTIA_RS05355, HTIA_RS12820, HTIA_RS12825